Oxidative phosphorylation - Psilocybe cubensis (magic mushroom)
KEGG pathway pcub00190
Organism: Psilocybe cubensis (magic mushroom) (Eukaryotes > Fungi > Basidiomycetes > Agaricomycetes)
Projected from a reference pathway through KEGG orthologs, so not all of it need apply to this organism.
Only part of this genome's gene assignments is listed here.
Class: Metabolism > Energy metabolism

Reactions:
Succinate + Quinone => Fumarate + Hydroquinone. Quinone + Succinate <=> Hydroquinone + Fumarate (R02164, EC 1.3.5.1). Catalysed by succinate dehydrogenase (ubiquinone) flavoprotein subunit: JR316_0003794; succinate dehydrogenase (ubiquinone) iron-sulfur subunit: JR316_0011862; succinate dehydrogenase (ubiquinone) cytochrome b560 subunit: JR316_0006453.
Ubiquinone + NADH + H+ => Ubiquinol + NAD+. Ubiquinone + NADH + H+ + 4 H+ <=> Ubiquinol + NAD+ + 4 H+ (R11945, EC 7.1.1.2). Catalysed by NADH dehydrogenase (ubiquinone) Fe-S protein 1: JR316_0012926; NADH dehydrogenase (ubiquinone) Fe-S protein 2: JR316_0000211; NADH dehydrogenase (ubiquinone) Fe-S protein 3: JR316_0001189; NADH dehydrogenase (ubiquinone) Fe-S protein 7: JR316_0002315; NADH dehydrogenase (ubiquinone) Fe-S protein 8: JR316_0004635; NADH dehydrogenase (ubiquinone) flavoprotein 1: JR316_0006670; NADH dehydrogenase (ubiquinone) flavoprotein 2: JR316_0003241.
Ubiquinone + Succinate <=> Ubiquinol + Fumarate (R13223, EC 1.3.5.1). Catalysed by succinate dehydrogenase (ubiquinone) flavoprotein subunit: JR316_0003794; succinate dehydrogenase (ubiquinone) iron-sulfur subunit: JR316_0011862.

Other genes on the map:
JR316_0001138: hsp70 nucleotide exchange factor fes1 [K00411; EC 7.1.1.8]
JR316_0000547: Inorganic pyrophosphatase [K01507; EC 3.6.1.1]
JR316_0008659: ATPase 6, plasma membrane-type [K01535; EC 7.1.2.1]
JR316_0008712: ATPase 6, plasma membrane-type [K01535; EC 7.1.2.1]
JR316_0003416: atp2, beta subunit of the F1 sector of mitochondrial F1F0 ATP synthase [K02133; EC 7.1.2.2]
JR316_0002471: ATP synthase subunit delta, mitochondrial [K02134]
JR316_0004982: ATP synthase subunit d, mitochondrial [K02138]
JR316_0009634: ATP synthase subunit K, mitochondrial [K02143]
JR316_0003329: V-type proton ATPase catalytic subunit A [K02145; EC 7.1.2.2]
JR316_0006897: Vacuolar ATP synthase subunit B [K02147]
JR316_0001224: V-type proton ATPase subunit C 1-B [K02148]
JR316_0011516: V-type proton ATPase subunit E [K02150]
JR316_0007811: Protoheme IX farnesyltransferase, mitochondrial [K02257; EC 2.5.1.141]
JR316_0005055: Cytochrome c oxidase assembly protein COX15 [K02259; EC 1.17.99.9]
JR316_0000111: Cytochrome c oxidase subunit 6 [K02264]
JR316_0001105: Cytochrome c oxidase subunit 13, mitochondrial [K02266]
JR316_0003345: External alternative NAD(P)H-ubiquinone oxidoreductase B1, mitochondrial [K03885; EC 1.6.5.9]
JR316_0011582: External alternative NADH-ubiquinone oxidoreductase, mitochondrial [K03885; EC 1.6.5.9]
JR316_0001006: Lactobacillus shifted protein [K03939]
JR316_0005589: Cytochrome c [K08738]
